Organism: Thermostichus lividus PCC 6715, genome GCF_002754935.1 (Cyanobacteriota); 3 of 4 orthologous groups of one pathway present.

- ProB, Glutamate 5-kinase (COG0263; EC 2.7.2.11): BRW62_RS03155 (WP_099799810.1, 369 aa)
  L-glutamate + ATP = L-glutamyl 5-phosphate + ADP
- ProA, Gamma-glutamyl phosphate reductase (COG0014; EC 1.2.1.41): BRW62_RS00180 (WP_099797564.1, 394 aa), BRW62_RS10455 (WP_198406013.1, 431 aa)
  L-glutamate 5-semialdehyde + phosphate + NADP(+) = L-glutamyl 5-phosphate + NADPH + H(+)
- ProC, Pyrroline-5-carboxylate reductase (COG0345; EC 1.5.1.2): BRW62_RS03965 (WP_099798374.1, 267 aa)
  (1) L-proline + NAD(+) = (S)-1-pyrroline-5-carboxylate + NADH + 2 H(+). (2) L-proline + NADP(+) = (S)-1-pyrroline-5-carboxylate + NADPH + 2 H(+)
Not found in this genome: OCDMu (COG2423)

Pathway or system: Proline biosynthesis.
